LPS core biosynthesis in Oceaniovalibus guishaninsula JLT2003

Class: Bacterial outer membrane biogenesis. Proteins placed by automatic annotation (unreviewed entries).

Member: lipid IVA 3-deoxy-D-manno-octulosonic acid transferase (EC 2.4.99.12). Genes: OCGS_1570 (K2GNS6), OCGS_0948 (K2HBP1)
  lipid IVA (E. coli) + CMP-3-deoxy-beta-D-manno-octulosonate = alpha-Kdo-(2->6)-lipid IVA (E. coli) + CMP + H(+) [RHEA:28066]
